Urate degradation in Tuber aestivum

Class: Purine metabolism. Proteins placed by automatic annotation (unreviewed entries).

Other members. Genes: GSTUAT00004170001 (A0A292PYC8)
